Organism: Chlorobaculum parvum NCIB 8327. Proteins placed by automatic annotation (unreviewed entries).

Sub-pathway: acetyl-CoA from acetate
Step 1 of 2: acetate kinase (EC 2.7.2.1). Genes: ackA (Cpar_1612, B3QQ07)
  acetate + ATP = acetyl phosphate + ADP [RHEA:11352]

Pathway: acetyl-CoA biosynthesis (metabolic intermediate biosynthesis) in Chlorobaculum parvum NCIB 8327.
